PpGpp biosynthesis in Trueperella bialowiezensis

Class: Purine metabolism. Proteins placed by automatic annotation (unreviewed entries).

Sub-pathway: ppGpp from GTP
Step 1 of 2: GTP diphosphokinase (EC 2.7.6.5). Genes: relA (NCTC13354_00154, A0A448PBY2)
  GTP + ATP = guanosine 3'-diphosphate 5'-triphosphate + AMP [RHEA:22088]
